DTTP biosynthesis in Dyadobacter jejuensis

Class: Pyrimidine metabolism. Proteins placed by automatic annotation (unreviewed entries).

Member: thymidylate synthase (EC 2.1.1.45). Genes: thyA (CLV98_10464, A0A316AKQ7)
  dUMP + (6R)-5,10-methylene-5,6,7,8-tetrahydrofolate = 7,8-dihydrofolate + dTMP [RHEA:12104]
